Organism: Mycobacterium parmense. Proteins placed by automatic annotation (unreviewed entries).

Member: glutamate--cysteine ligase (EC 6.3.2.2). Genes: gshA (MPRM_42240, A0A7I7Z1B6)
  L-cysteine + L-glutamate + ATP = gamma-L-glutamyl-L-cysteine + ADP + phosphate + H(+) [RHEA:13285]
Member: L-histidine N(alpha)-methyltransferase (EC 2.1.1.44). Genes: egtD (MPRM_42270, A0A7I7YYR8)
  L-histidine + 3 S-adenosyl-L-methionine = hercynine + 3 S-adenosyl-L-homocysteine + 3 H(+) [RHEA:38471]
Member: gamma-glutamyl hercynylcysteine S-oxide hydrolase (EC 3.5.1.118). Genes: egtC (MPRM_42260, A0A7I7YYH1)
  gamma-L-glutamyl-hercynylcysteine S-oxide + H2O = S-(hercyn-2-yl)-L-cysteine S-oxide + L-glutamate [RHEA:42684]
Member: hercynylcysteine S-oxide lyase (EC 4.4.1.36). Genes: egtE (MPRM_42280, A0A7I7Z047)
  S-(hercyn-2-yl)-L-cysteine S-oxide + AH2 + H(+) = ergothioneine + pyruvate + A + NH4(+) [RHEA:42688]

Pathway: ergothioneine biosynthesis (amino-acid biosynthesis) in Mycobacterium parmense.
